# Oxidative phosphorylation - Aurantivibrio infirmus 4NH20-0068
KEGG pathway aif00190
Organism: Aurantivibrio infirmus 4NH20-0068
Projected from a reference pathway through KEGG orthologs, so not all of it need apply to this organism.
Only part of this genome's gene assignments is listed here.
Class: Metabolism > Energy metabolism

## Genes
- atpA (NBRC116181_35910): F-type H+/Na+-transporting ATPase subunit alpha [K02111; EC 7.1.2.2, 7.2.2.1]
- atpD (NBRC116181_35890): F-type H+/Na+-transporting ATPase subunit beta [K02112; EC 7.1.2.2, 7.2.2.1]
